Carbohydrate-active enzymes of one genome, by CAZy family (locus or protein name [GenBank protein]).
Glycoside Hydrolases (GH) in 2 proteins

GH23
  GAP227_40 [AFY63158.1]
GH24
  GAP227_45 [AFY63164.1]

This is Cronobacter phage vB_CskP_GAP227.